Regulon: augustus_masked-scaffold00362-abinit-gene-0.10 targets (part 10 of 21)
Species: Castanea mollissima
Database: PlantRegMap

Genes with the motif in their promoter, continued:
g6626, g66264, g66266, g6627, g66280, g66295, g66302, g66303, g66305, g66314, g66315, g66316, g66333, g66335, g66349, g66352, g66363, g66369, g66381, g66390, g66391, g66399, g664, g6641, g66413,
g66424, g66427, g66430, g66431, g66436, g66437, g66441, g66451, g66458, g66469, g66492, g665, g66524, g66528, g66532, g66533, g66537, g66542, g66543, g6655, g66552, g66563, g66574, g66576, g66577,
g66580, g66583, g66591, g66592, g66611, g66617, g66623, g66625, g66626, g66629, g66644, g66647, g66649, g6666, g66662, g66678, g66679, g6668, g66696, g66697, g66710, g66713, g66715, g66719, g6672,
g66720, g66732, g66740, g66743, g66746, g66755, g66756, g66768, g66785, g6679, g66791, g66795, g66802, g66806, g66813, g6682, g66828, g66837, g66838, g66847, g66848, g66858, g66860, g66861, g66863,
g66866, g66873, g66877, g66878, g6688, g66882, g66885, g66886, g66887, g66889, g66890, g66897, g669, g6690, g66905, g66908, g66912, g66917, g6692, g66931, g66942, g66943, g66944, g66945, g66946,
g66954, g66963, g66973, g66974, g66975, g66993, g66998, g67, g6700, g67018, g67022, g67038, g67039, g6705, g67065, g6707, g67070, g67071, g6708, g67081, g67085, g67089, g67090, g6710, g67104,
g67106, g67112, g67115, g6712, g67132, g67135, g67138, g67149, g67159, g6716, g67160, g67162, g6717, g67173, g67190, g67197, g67220, g67255, g67263, g67269, g67272, g67278, g67279, g673, g67302,
g67307, g67313, g67321, g67324, g67325, g67330, g67338, g67342, g67347, g67350, g67351, g67362, g67365, g67368, g67382, g67388, g67390, g67397, g67400, g67404, g67411, g67413, g67414, g67415, g67417,
g67419, g67423, g67425, g67428, g6744, g67446, g67449, g6745, g67455, g67461, g67462, g67467, g67469, g67476, g67495, g67502, g67503, g67514, g6752, g67525, g67526, g67527, g67534, g67539, g67540,
g67553, g67554, g67556, g67558, g6756, g67561, g67566, g6757, g67570, g67580, g6759, g67594, g67596, g67600, g67603, g67604, g67611, g67612, g67613, g67615, g67618, g6762, g67625, g67628, g67641,
g67652, g67658, g67676, g67689, g6769, g67695, g67706, g6771, g67713, g67714, g67720, g6773, g67733, g67736, g67737, g67738, g67749, g67752, g67753, g67757, g67758, g67766, g67768, g67779, g67788,
g67799, g678, g6780, g67814, g67816, g6782, g67824, g67834, g67844, g67845, g67848, g67852, g67861, g67867, g67873, g67884, g679, g6790, g67907, g67916, g6792, g67922, g67929, g6793, g67932,
g67947, g67949, g67954, g67962, g67968, g67971, g67974, g67980, g67994, g67995, g68, g680, g68002, g68003, g68005, g68009, g6801, g68018, g68022, g68037, g6804, g68057, g6806, g68063, g68066,
g68067, g68068, g68073, g68074, g68076, g68078, g6808, g68083, g68088, g6809, g68091, g68098, g681, g6810, g6811, g68116, g68118, g6812, g68121, g6813, g68130, g68135, g68138, g68140, g68150,
g68153, g68163, g68171, g68176, g68177, g68185, g68193, g68201, g68204, g68206, g68208, g68226, g68227, g68231, g68238, g68241, g68246, g68257, g68270, g6829, g68290, g683, g68305, g68310, g68315,
g68317, g68318, g68320, g6833, g68330, g68344, g68351, g68358, g6836, g68361, g68363, g68365, g6837, g68372, g68373, g68375, g68378, g68380, g68389, g684, g68402, g68403, g68411, g68421, g68422,
g6844, g68440, g68442, g68443, g68444, g68447, g68448, g68452, g6846, g68461, g68464, g68476, g6848, g68488, g6849, g68507, g68514, g68515, g68517, g68519, g68525, g68532, g68541, g68547, g68549,
g68558, g6857, g68572, g68578, g6858, g68589, g68604, g68618, g6862, g68624, g68625, g68627, g68628, g68629, g6863, g68633, g68639, g6864, g68648, g68649, g68671, g68676, g68680, g68682, g68683,
g68685, g68686, g6869, g68693, g68697, g68712, g68715, g68719, g68726, g68731, g68755, g68756, g68759, g6877, g68772, g68787, g6880, g68811, g68812, g68820, g68821, g68824, g68825, g68826, g68828,
g6883, g68832, g68839, g68843, g68849, g68860, g68870, g68872, g68874, g68875, g68877, g68881, g68885, g68886, g68889, g6890, g68901, g68908, g68913, g6892, g6893, g68937, g68938, g68940, g68944,
g68945, g68960, g68969, g68978, g68988, g6899, g68990, g68993, g68996, g68998, g69008, g6901, g69012, g69024, g69030, g69035, g69038, g69043, g69051, g69058, g69060, g69066, g69070, g69077, g69079,
g6908, g69082, g69095, g6910, g69100, g69101, g69108, g69124, g69129, g6913, g69133, g69142, g69148, g69151, g69158, g6916, g69161, g69165, g69169, g69174, g69177, g6918, g69185, g69188, g69192,
g692, g69204, g69205, g69209, g69213, g6922, g69220, g6923, g69237, g6924, g69245, g69261, g6927, g69271, g6928, g69283, g69290, g69293, g69310, g69319, g6933, g69339, g69342, g69347, g69350,
g69366, g69367, g69369, g69378, g69379, g69381, g69385, g69387, g69389, g6939, g69417, g69429, g6943, g69430, g6944, g69441, g6945, g69452, g69462, g69486, g6949, g69494, g69495, g69497, g69502,
g69505, g69516, g69519, g6952, g69530, g69541, g69547, g69548, g69549, g69553, g69557, g69560, g69562, g69567, g69578, g69580, g69586, g69590, g69595, g6960, g69608, g69609, g69610, g69613, g69617,
g69626, g69629, g6963, g69630, g69639, g69641, g69651, g69661, g69664, g69667, g6967, g69684, g69695, g697, g69701, g69706, g69717, g69729, g69731, g69740, g69742, g69755, g69756, g69759, g6976,
g69760, g69765, g69766, g6977, g6978, g69787, g69789, g69844, g69864, g69865, g69868, g69873, g6989, g69894, g69902, g69903, g69911, g69919, g6992, g69924, g69944, g69948, g69956, g69961, g69962,
g69973, g69980, g69986, g70003, g70007, g70015, g7002, g70028, g70029, g70033, g70041, g70047, g70048, g70069, g70077, g70078, g7008, g70080, g70087, g70090, g701, g70101, g70103, g70104, g70105,
g70121, g70139, g70144, g70149, g70151, g7016, g70162, g70168, g7017, g70171, g70179, g70187, g70188, g70189, g70192, g70198, g70199, g702, g70209, g70213, g70215, g70216, g70222, g70226, g70238,
g70244, g70252, g70258, g70263, g70267, g70273, g70275, g70285, g70286, g70290, g70293, g70300, g70301, g7031, g7032, g70323, g7033, g70334, g70335, g70338, g70344, g7035, g70351, g70358, g70359,
g70360, g70365, g70381, g7039, g70391, g70393, g70395, g70396, g70402, g70405, g70406, g7041, g70412, g70419, g70420, g70422, g70428, g7049, g70495, g7050, g70509, g70517, g70518, g7052, g70535,
g70537, g7054, g70540, g70558, g7056, g70561, g70576, g70581, g70592, g70600, g70601, g70607, g7062, g70624, g70626, g7063, g70630, g70649, g70652, g70658, g70659, g7067, g70692, g70693, g70696,
g70701, g7071, g70710, g70713, g70719, g7072, g70720, g70721, g70723, g70726, g70728, g70729, g70730, g70731, g70735, g70737, g70738, g70739, g70740, g70745, g70758, g70786, g70790, g708, g70803,
g7082, g70827, g7083, g7084, g7085, g70852, g70859, g7086, g70863, g70864, g70868, g70869, g70870, g70874, g70880, g70881, g70898, g70901, g70904, g70909, g70919, g70921, g70940, g70951, g70952,
g70954, g70956, g70965, g70976, g710, g7100, g7102, g71021, g71022, g71029, g71033, g71043, g71046, g71052, g71053, g71057, g71062, g7107, g71070, g71081, g71088, g71089, g711, g71101, g71103,
g71111, g71113, g71114, g71116, g71136, g71141, g71146, g71148, g7116, g71162, g71166, g71177, g71186, g71191, g71192, g71199, g712, g71203, g71206, g71210, g71215, g71217, g7123, g71230, g71231,
g71232, g71233, g71235, g7124, g71246, g71249, g71253, g71256, g71258, g71263, g71264, g71266, g7127, g71276, g71278, g71284, g71297, g71303, g71304, g71307, g71308, g71312, g71313, g71320, g71322,
g71345, g71356, g71363, g71370, g71372, g71373, g71376, g71377, g71382, g7139, g71393, g714, g71408, g71409, g7141, g71412, g71416, g71417, g7142, g71427, g7143, g71435, g71442, g71446, g71453,
g71463, g71472, g71479, g7149, g71491, g71497, g715, g7150, g71506, g71508, g71509, g7151, g71511, g71526, g7154, g71541, g71544, g71547, g71556, g71565, g7157, g71575, g71582, g71583, g71584,
g71588, g71600, g71602, g71603, g71606, g71621, g71643, g71653, g71661, g71663, g71683, g7169, g71698, g71710, g71725, g71730, g71735, g71737, g7178, g71795, g71796, g718, g71811, g71812, g71816,
g71823, g71832, g71839, g71844, g71845, g71846, g7185, g71859, g71862, g7187, g71874, g7188, g71896, g719, g71900, g71902, g71905, g7191, g71920, g71921, g71923, g71927, g71937, g71949, g7195,
g71951, g71957, g71967, g71974, g7198, g7199, g71992, g71993, g72009, g72020, g72022, g72039, g72040, g72042, g72043, g72045, g72053, g72059, g72065, g72067, g72072, g72077, g7209, g72097, g721,
g7210, g72105, g72106, g72121, g72124, g72128, g72129, g72146, g72149, g72152, g72160, g7217, g72175, g72177, g72180, g722, g72203, g72210, g72211, g72222, g72226, g72239, g72248, g72249, g72267,
g72269, g7227, g72273, g7228, g72293, g72296, g72314, g72324, g72334, g72336, g72340, g72349, g72356, g72375, g72377, g72378, g72380, g72387, g7240, g72401, g72407, g72412, g72415, g72419, g72426,
g72444, g72445, g72452, g72459, g72472, g72477, g7248, g72483, g72487, g72495, g725, g7250, g72519, g72527, g7253, g72558, g72559, g72584, g72585, g72593, g72595, g7260, g72604, g7261, g72612,
g7263, g72680, g72686, g72689, g72691, g72696, g727, g72725, g72727, g72734, g72737, g72741, g72751, g72758, g72759, g72774, g72775, g72785, g72789, g7281, g72821, g72828, g72830, g72831, g7285,
g72857, g72859, g72865, g72868, g72879, g72892, g72898, g72899, g72900, g72905, g72913, g7292, g72920, g72928, g7293, g72938, g72943, g7295, g72953, g72962, g72968, g72971, g72973, g72981, g72982,
g72992, g72994, g73, g73000, g73004, g73012, g73025, g73037, g73055, g73075, g73079, g73086, g73091, g73105, g73106, g73112, g7312, g73125, g73132, g73138, g73144, g73157, g73162, g7317, g73178,
g7318, g73185, g73187, g7319, g73199, g73208, g7322, g7323, g73244, g73246, g73249, g73255, g73259, g7326, g73262, g73276, g73280, g73285, g73302, g73303, g73319, g73323, g73324, g73326, g73334,
g73338, g7335, g73358, g73361, g73367, g73373, g73383, g73384, g73386, g7339, g73392, g73395, g73398, g734, g73404, g73407, g73411, g73415, g73417, g7342, g73425, g73444, g73454, g73455, g73464,
g7347, g73474, g73478, g73491, g73492, g73495, g73497, g735, g7350, g73507, g7351, g73526, g73532, g73538, g7357, g73586, g73588, g73616, g73618, g73620, g73622, g73626, g73648, g73653, g73665,
g73670, g73678, g7368, g7369, g73695, g73696, g73697, g73699, g73734, g73736, g73740, g7378, g73797, g7380, g73800, g73807, g73811, g73827, g73838, g7385, g73861, g73863, g73873, g73893, g73894,
g73901, g7393, g73952, g73956, g73960, g73961, g73962, g73966, g73968, g7397, g73981, g73986, g73993, g74001, g74006, g74012, g74015, g74035, g74036, g7406, g74062, g74064, g74070, g74084, g74092,
g74098, g74103, g74110, g74111, g74114, g74128, g7413, g74131, g74135, g7414, g74142, g74144, g74145, g74148, g74167, g7417, g74170, g74201, g74213, g74215, g7422, g74239, g74243, g74247, g74256,
g74257, g7426, g74287, g74294, g74296, g74299, g74305, g74312, g7433, g74333, g74347, g74355, g74359, g7436, g74362, g74383, g74384, g74389, g74395, g74403, g74409, g74413, g74421, g74424, g74427,
g74432, g74439, g74441, g74447, g74449, g7445, g74464, g74466, g7450, g74500, g7451, g74518, g74535, g74568, g74573, g74578, g74581, g74585, g74590, g74599, g74601, g74608, g74610, g74616, g74617,
g74650, g74651, g74652, g74665, g74666, g74668, g7467, g74678, g7468, g74682, g74689, g74697, g7470, g74702, g7471, g74726, g74732, g7474, g74741, g74745, g7475, g74756, g74762, g74782, g74783,
g74793, g74797, g74798, g7482, g74824, g7483, g74833, g74872, g7488, g7489, g74893, g74895, g749, g74903, g74916, g74919, g74932, g74937, g74945, g74971, g74975, g74986, g75008, g75018, g75026,
g75029, g7504, g75059, g7506, g7507, g75085, g75086, g75110, g75111, g75114, g75125, g75137, g75142, g75157, g75158, g7516, g75170, g75172, g75173, g75184, g75189, g75191, g75192, g7520, g75210,
g75213, g75214, g75221, g75251, g75260, g75263, g75265, g75272, g75278, g75311, g7532, g75323, g75329, g7533, g75335, g75338, g75339, g75361, g7537, g7538, g75381, g75389, g7539, g75393, g75407,
g75411, g75412, g75417, g75424, g7543, g75434, g7544, g7545, g75460, g75465, g75468, g75475, g75490, g75496, g75497, g75502, g7551, g7552, g75529, g75536, g75559, g7561, g75626, g75635, g75636,
g7564, g75660, g75686, g75693, g75702, g75704, g75710, g75716, g75720, g7573, g7574, g7575, g75758, g7577, g7578, g75780, g7579, g75819, g7582, g75858, g7595, g75955, g7596, g75978, g76000,
g76001, g7601, g76011, g76016, g7605, g76050, g76065, g7607, g76072, g76084, g76098, g76114, g76118, g76127, g76130, g7614, g76145, g7615, g76153, g76161, g76164, g7618, g76183, g7619, g762,
g76228, g76244, g76266, g76270, g76282, g76287, g76341, g76346, g76366, g76368, g7638, g76388, g76390, g76399, g76423, g76427, g76431, g76442, g7645, g76452, g76463, g7647, g7648, g7649, g7650,
g7651, g7652, g76538, g7654, g76544, g76572, g7658, g7659, g76599, g76614, g76625, g7663, g76637, g76638, g7665, g76653, g7666, g76660, g76663, g76677, g76678, g76691, g76701, g76708, g7672,
g7673, g76734, g76737, g76741, g76745, g76746, g76771, g76778, g7679, g76824, g76832, g76862, g76879, g76882, g76886, g7692, g76925, g7694, g76946, g7695, g76954, g76978, g77000, g77027, g77044,
g77098, g77110, g7712, g77123, g77133, g7714, g77145, g7716, g77187, g7719, g77205, g7721, g77213, g77227, g77240, g7726, g77263, g7728, g77289, g77306, g77310, g7733, g77348, g77366, g77390,
g77392, g77396, g774, g77400, g77406, g77417, g77444, g77450, g77478, g77485, g775, g77524, g77533, g77544, g7759, g7760, g77601, g77607, g7763, g77655, g777, g77707, g7771, g77713, g77714,
g77716, g77737, g7774, g77741, g77745, g7777, g7779, g77790, g77791, g77792, g77793, g7782, g77823, g77839, g77842, g77851, g77868, g7787, g77873, g77874, g77875, g77886, g77889, g7789, g77894,
g779, g7791, g77925, g7794, g77944, g7795, g77958, g77961, g78011, g78018, g78019, g78027, g78029, g7803, g7804, g7805, g78070, g78071, g7808, g78082, g781, g7810, g78119, g7812, g7814,
g78146, g7817, g78171, g78182, g78186, g78187, g7819, g78190, g78193, g78196, g78200, g78213, g78217, g78237, g78245, g78246, g78254, g78257, g7826, g78266, g78271, g7830, g7831, g78311, g78314,
g78336, g78346, g78348, g78378, g78379, g7838, g784, g78400, g78401, g78402, g7843, g78441, g78456, g78472, g78487, g78488, g78505, g78511, g78515, g78522, g7853, g78533, g78535, g78540, g78549,
g7855, g78563, g7858, g78584, g7860, g7862, g7864, g78649, g78664, g78671, g7868, g78688, g78689, g787, g7870, g78703, g7871, g7872, g78734, g78755, g78760, g78762, g78768, g78781, g7880,
g78802, g7882, g78851, g78893, g789, g7892, g7898, g78987, g79, g79004, g7901, g79015, g79016, g7903, g79070, g79088, g79098, g79105, g79130, g79134, g79137, g7916, g79214, g7925, g79273,
g7929, g793, g79300, g7931, g79335, g7934, g7935, g79372, g79388, g794, g7941, g7942, g7944, g79469, g79470, g79481, g79483, g79488, g79492, g79496, g795, g7950, g79509, g7952, g7954,
g7955, g7956, g79596, g796, g79640, g7965, g79652, g7966, g79704, g79742, g7980, g79809, g79817, g7983, g7985, g79851, g79857, g79884, g79898, g799, g79903, g79906, g7992, g79920, g79938,
g7994, g79964, g79971, g79982, g7999, g8, g80006, g80022, g80034, g80047, g80055, g8007, g80073, g8008, g80083, g8010, g80111, g8012, g8013, g80132, g80133, g80137, g80178, g80205, g80214,
g8022, g80224, g8024, g80250, g8027, g80270, g80271, g80275, g80284, g8029, g80295, g80317, g80334, g8035, g804, g8047, g8060, g8061, g8065, g8066, g8073, g8077, g8079, g8084, g8087,
g809, g8090, g8091, g8100, g8101, g8102, g8103, g8104, g8105, g8111, g8112, g8113, g8115, g812, g8129, g8131, g8133, g8135, g8138, g8144, g8147, g8151, g8156, g8159, g8160,
g8164, g8168, g817, g8171, g8185, g8187, g8190, g8192, g8194, g82, g8206, g8216, g8217, g8218, g8219, g8221, g8222, g8223, g8225, g8231, g8236, g8243, g825, g8258, g8268,
g8270, g8271, g8272, g8295, g8300, g8303, g8308, g8311, g8318, g8325, g8326, g8339, g8342, g8343, g8355, g8357, g8361, g8362, g8363, g8369, g837, g8381, g8383, g8390, g8393,
g8394, g8409, g841, g8414, g842, g8421, g8428, g8436, g8439, g8441, g8443, g8448, g8449, g8451, g8455, g8460, g8463, g8475, g8476, g8485, g8489, g849, g8490, g8494, g8495,
g8496, g85, g850, g8501, g8504, g8505, g8513, g8520, g8523, g8527, g8528, g854, g8541, g8553, g8567, g857, g8573, g8574, g8582, g8589, g8592, g8594, g8595, g8596, g8598,
g8600, g8604, g8610, g8623, g8633, g8636, g8641, g865, g8650, g8651, g8654, g8655, g8660, g8666, g8672, g8673, g8678, g8685, g8687, g8688, g8689, g8690, g8692, g8695, g8704,
g8706, g8715, g8716, g872, g8725, g8726, g8729, g8734, g8738, g8740, g8741, g8742, g8743, g875, g876, g8760, g8763, g8766, g8767, g8778, g8779, g8786, g8788, g8793, g8795,
g8796, g8797, g8808, g8809, g8810, g8811, g8815, g8822, g883, g8831, g8836, g8842, g8846, g8855, g8857, g8861, g8864, g8865, g8877, g8885, g8886, g8891, g8900, g8901, g8903,
g8907, g8908, g8909, g8910, g8915, g8917, g8918, g8924, g8929, g893, g8938, g894, g8940, g8941, g8953, g8959, g8969, g8975, g8984, g8985, g8988, g8989, g8991, g8999, g9003,
g9005, g9014, g9020, g9022, g9025, g9029, g903, g9047, g9054, g9055, g9059, g9060, g9066, g9068, g9070, g9074, g9076, g9080, g9082, g9084, g9085, g9092, g9093, g9099, g910,
g9100, g9101, g9107, g9108, g9110, g9119, g912, g9121, g9122, g9125, g9127, g9129, g9130, g9132, g9140, g9141, g9144, g9147, g9148, g9149, g9150, g9151, g9156, g9158, g9161,
g9162, g9166, g9167, g917, g9175, g9176, g9187, g919, g9192, g9193, g9195, g9197, g9198, g9204, g9206, g9213, g9214, g9218, g9222, g9223, g9225, g9227, g9229, g924, g9245,
g9246, g9248, g925, g9252, g9254, g9260, g9271, g9274, g928, g9282, g9284, g9292, g9296, g9297, g9299, g93, g9304, g9312, g9318, g932, g9320, g9323, g9325, g9326, g9328,
g9337, g9338, g9345, g9353, g9355, g936, g9361, g9364, g9366, g9372, g9373, g9379, g9384, g9387, g9389, g939, g9394, g940, g9408, g9409, g9415, g942, g9420, g9421, g9428,
g9431, g9435, g944, g9440, g9441, g9444, g9445, g9448, g945, g9451, g9457, g9459, g9460, g9461, g9472, g9475, g9477, g9479, g9480, g9482, g9493, g9495, g9502, g9511, g9514,
g952, g9524, g9525, g9528, g953, g9531, g9551, g9556, g9560, g9561, g9562, g9564, g9566, g9568, g9571, g9576, g9585, g9593, g9595, g9598, g9611, g9612, g9621, g9622, g9623,
g9628, g9630, g9631, g9633, g9637, g9639, g9640, g9650, g9651, g9652, g9658, g9661, g9674, g9698, g97, g971, g9712, g9722, g9723, g9725, g973, g9733, g9737, g9738, g9739,
g9745, g9746, g9748, g9760, g9762, g9767, g9773, g9779, g9783, g979, g9796, g9797, g9799, g9802, g9807, g9816, g9818, g9819, g9820, g9821, g9823, g9824, g9827, g983, g9839,
g9840, g9841, g9845, g9848, g9849, g9854, g9855, g9859, g986, g9860, g9865, g9873, g9874, g988, g9887, g9889, g989, g9891, g9892, g9906, g9907, g9908, g9909, g9914, g9921,
g9922, g9924, g9926, g9927, g9931, g9934, g9937, g9940, g9945, g9948, g9952, g9969, g998, g9987, g9991, g9992, g9999, maker-scaffold00001-augustus-gene-1.54, maker-scaffold00002-augustus-gene-0.39, maker-scaffold00002-augustus-gene-1.33, maker-scaffold00002-augustus-gene-1.34, maker-scaffold00002-augustus-gene-2.36, maker-scaffold00002-augustus-gene-3.25, maker-scaffold00002-snap-gene-2.39, maker-scaffold00003-augustus-gene-3.12,
maker-scaffold00003-snap-gene-1.38, maker-scaffold00003-snap-gene-2.39, maker-scaffold00003-snap-gene-2.41, maker-scaffold00004-snap-gene-0.44, maker-scaffold00005-augustus-gene-0.26, maker-scaffold00005-snap-gene-1.43, maker-scaffold00005-snap-gene-2.48, maker-scaffold00006-snap-gene-1.56, maker-scaffold00006-snap-gene-2.47, maker-scaffold00006-snap-gene-2.48, maker-scaffold00008-snap-gene-1.33, maker-scaffold00008-snap-gene-1.34, maker-scaffold00008-snap-gene-2.61, maker-scaffold00009-augustus-gene-0.37, maker-scaffold00009-augustus-gene-1.31, maker-scaffold00009-snap-gene-0.38, maker-scaffold00010-augustus-gene-0.36, maker-scaffold00010-augustus-gene-1.34, maker-scaffold00010-augustus-gene-1.35, maker-scaffold00010-snap-gene-0.38, maker-scaffold00011-augustus-gene-0.24, maker-scaffold00011-augustus-gene-1.32, maker-scaffold00011-augustus-gene-2.40, maker-scaffold00011-augustus-gene-2.42, maker-scaffold00011-snap-gene-0.30,
maker-scaffold00011-snap-gene-0.32, maker-scaffold00012-augustus-gene-1.34, maker-scaffold00012-augustus-gene-2.37, maker-scaffold00012-snap-gene-2.40, maker-scaffold00013-augustus-gene-0.31, maker-scaffold00013-augustus-gene-1.49, maker-scaffold00013-snap-gene-0.32, maker-scaffold00013-snap-gene-1.58, maker-scaffold00013-snap-gene-2.32, maker-scaffold00014-snap-gene-0.23, maker-scaffold00014-snap-gene-0.24, maker-scaffold00014-snap-gene-1.47, maker-scaffold00014-snap-gene-1.50, maker-scaffold00015-snap-gene-0.36, maker-scaffold00016-augustus-gene-0.27, maker-scaffold00016-augustus-gene-2.26, maker-scaffold00017-augustus-gene-0.33, maker-scaffold00017-augustus-gene-0.34, maker-scaffold00017-augustus-gene-0.35, maker-scaffold00017-augustus-gene-2.29, maker-scaffold00017-snap-gene-1.65, maker-scaffold00017-snap-gene-1.66, maker-scaffold00017-snap-gene-1.67, maker-scaffold00017-snap-gene-2.30, maker-scaffold00018-augustus-gene-0.30,
maker-scaffold00018-augustus-gene-1.48, maker-scaffold00019-augustus-gene-1.39, maker-scaffold00020-augustus-gene-1.53, maker-scaffold00020-snap-gene-2.17, maker-scaffold00021-augustus-gene-0.50, maker-scaffold00021-augustus-gene-0.52, maker-scaffold00021-augustus-gene-2.25, maker-scaffold00021-snap-gene-2.26, maker-scaffold00022-augustus-gene-0.38, maker-scaffold00022-augustus-gene-1.33, maker-scaffold00022-augustus-gene-1.37, maker-scaffold00022-snap-gene-1.38, maker-scaffold00023-augustus-gene-0.21, maker-scaffold00023-augustus-gene-1.28, maker-scaffold00023-augustus-gene-2.10, maker-scaffold00023-snap-gene-0.30, maker-scaffold00023-snap-gene-0.31, maker-scaffold00024-augustus-gene-0.35, maker-scaffold00024-augustus-gene-2.21, maker-scaffold00024-snap-gene-0.43, maker-scaffold00024-snap-gene-0.44, maker-scaffold00024-snap-gene-1.54, maker-scaffold00024-snap-gene-1.56, maker-scaffold00025-snap-gene-0.26, maker-scaffold00025-snap-gene-1.39,
maker-scaffold00026-augustus-gene-1.32, maker-scaffold00026-snap-gene-0.32, maker-scaffold00026-snap-gene-1.44, maker-scaffold00027-augustus-gene-0.31, maker-scaffold00027-augustus-gene-1.27, maker-scaffold00027-snap-gene-0.34, maker-scaffold00028-augustus-gene-0.47, maker-scaffold00029-snap-gene-1.38, maker-scaffold00030-augustus-gene-1.54, maker-scaffold00030-snap-gene-0.43, maker-scaffold00030-snap-gene-2.13, maker-scaffold00030-snap-gene-2.15, maker-scaffold00032-augustus-gene-0.16, maker-scaffold00032-augustus-gene-1.45, maker-scaffold00033-augustus-gene-1.38, maker-scaffold00033-snap-gene-1.40, maker-scaffold00033-snap-gene-1.42, maker-scaffold00036-augustus-gene-1.33, maker-scaffold00036-snap-gene-0.42, maker-scaffold00037-augustus-gene-2.12, maker-scaffold00038-augustus-gene-0.37, maker-scaffold00038-augustus-gene-2.18, maker-scaffold00038-snap-gene-1.33, maker-scaffold00040-augustus-gene-1.31, maker-scaffold00040-augustus-gene-1.32,
maker-scaffold00041-snap-gene-0.44, maker-scaffold00041-snap-gene-0.46, maker-scaffold00041-snap-gene-1.33, maker-scaffold00042-augustus-gene-1.39, maker-scaffold00042-augustus-gene-2.17, maker-scaffold00042-augustus-gene-2.18, maker-scaffold00042-snap-gene-1.41, maker-scaffold00042-snap-gene-1.42, maker-scaffold00043-augustus-gene-2.10, maker-scaffold00045-snap-gene-1.66, maker-scaffold00046-augustus-gene-1.28, maker-scaffold00046-snap-gene-0.33, maker-scaffold00046-snap-gene-0.34, maker-scaffold00047-augustus-gene-1.33, maker-scaffold00047-augustus-gene-1.34, maker-scaffold00047-snap-gene-0.23, maker-scaffold00047-snap-gene-1.38, maker-scaffold00048-augustus-gene-1.49, maker-scaffold00048-snap-gene-1.54, maker-scaffold00050-snap-gene-0.38, maker-scaffold00050-snap-gene-1.61, maker-scaffold00051-augustus-gene-0.23, maker-scaffold00051-augustus-gene-1.41, maker-scaffold00051-augustus-gene-1.42, maker-scaffold00051-snap-gene-0.25,
maker-scaffold00051-snap-gene-0.26, maker-scaffold00052-augustus-gene-1.51, maker-scaffold00052-augustus-gene-1.52, maker-scaffold00052-augustus-gene-1.56, maker-scaffold00052-snap-gene-1.60, maker-scaffold00052-snap-gene-1.63, maker-scaffold00052-snap-gene-1.64, maker-scaffold00053-snap-gene-1.50, maker-scaffold00054-augustus-gene-0.21, maker-scaffold00054-augustus-gene-1.41, maker-scaffold00054-augustus-gene-1.42, maker-scaffold00054-augustus-gene-1.43, maker-scaffold00054-augustus-gene-1.45, maker-scaffold00054-snap-gene-1.48, maker-scaffold00057-augustus-gene-1.52, maker-scaffold00057-augustus-gene-1.54, maker-scaffold00058-augustus-gene-1.27, maker-scaffold00058-augustus-gene-1.28, maker-scaffold00058-snap-gene-0.41, maker-scaffold00058-snap-gene-0.45, maker-scaffold00059-augustus-gene-1.39, maker-scaffold00059-augustus-gene-1.42, maker-scaffold00059-augustus-gene-1.44, maker-scaffold00060-snap-gene-1.68, maker-scaffold00061-augustus-gene-0.31,
maker-scaffold00062-augustus-gene-0.20, maker-scaffold00062-snap-gene-0.22, maker-scaffold00062-snap-gene-0.25, maker-scaffold00063-snap-gene-0.33, maker-scaffold00063-snap-gene-1.48, maker-scaffold00063-snap-gene-1.54, maker-scaffold00064-augustus-gene-0.33, maker-scaffold00064-snap-gene-0.37, maker-scaffold00066-augustus-gene-1.28, maker-scaffold00066-snap-gene-0.51, maker-scaffold00066-snap-gene-0.53, maker-scaffold00067-augustus-gene-1.37, maker-scaffold00067-augustus-gene-1.38, maker-scaffold00068-augustus-gene-0.46, maker-scaffold00068-augustus-gene-1.31, maker-scaffold00068-snap-gene-1.38, maker-scaffold00069-augustus-gene-0.32, maker-scaffold00069-augustus-gene-0.35, maker-scaffold00069-augustus-gene-1.60, maker-scaffold00069-augustus-gene-1.64, maker-scaffold00070-augustus-gene-1.49, maker-scaffold00070-snap-gene-1.54, maker-scaffold00071-augustus-gene-0.16, maker-scaffold00071-augustus-gene-0.17, maker-scaffold00071-augustus-gene-1.29,
maker-scaffold00071-snap-gene-1.35, maker-scaffold00071-snap-gene-1.38, maker-scaffold00072-snap-gene-0.26, maker-scaffold00072-snap-gene-0.28, maker-scaffold00073-augustus-gene-0.22, maker-scaffold00073-augustus-gene-1.37, maker-scaffold00073-augustus-gene-1.40, maker-scaffold00074-augustus-gene-0.31, maker-scaffold00075-snap-gene-1.29, maker-scaffold00077-snap-gene-1.33, maker-scaffold00078-snap-gene-0.50, maker-scaffold00078-snap-gene-1.48, maker-scaffold00078-snap-gene-1.51, maker-scaffold00079-augustus-gene-0.30, maker-scaffold00080-augustus-gene-1.33, maker-scaffold00081-augustus-gene-0.21, maker-scaffold00081-augustus-gene-0.23, maker-scaffold00081-snap-gene-1.38, maker-scaffold00082-augustus-gene-0.35, maker-scaffold00082-snap-gene-0.37, maker-scaffold00083-augustus-gene-0.28, maker-scaffold00083-snap-gene-0.34, maker-scaffold00083-snap-gene-0.36, maker-scaffold00084-augustus-gene-0.30, maker-scaffold00084-augustus-gene-1.42
